Pathway: Valine, leucine and isoleucine degradation - Buttiauxella sp. 3AFRM03
KEGG pathway buf00280
Organism: Buttiauxella sp. 3AFRM03 (Prokaryotes > Bacteria > Enterobacteria > Buttiauxella)
Genes are placed on KEGG's reference pathway by orthology. The organism may not use every step.
Class: Metabolism > Amino acid metabolism

Reactions
* L-Leucine <=> 4-Methyl-2-oxopentanoate. L-Leucine + 2-Oxoglutarate <=> 4-Methyl-2-oxopentanoate + L-Glutamate (R01090, EC 2.6.1.42). Catalysed by branched-chain amino acid aminotransferase: D8682_14785.
* Enzyme N6-(dihydrolipoyl)lysine => Enzyme N6-(lipoyl)lysine. Enzyme N6-(dihydrolipoyl)lysine + NAD+ <=> Enzyme N6-(lipoyl)lysine + NADH + H+ (R07618, EC 1.8.1.4). Catalysed by dihydrolipoyl dehydrogenase: lpdA (D8682_11390).
* Propanoyl-CoA => (S)-Methylmalonyl-CoA. ATP + Propanoyl-CoA + HCO3- <=> ADP + Orthophosphate + (S)-Methylmalonyl-CoA (R01859, EC 6.4.1.3). Catalysed by acetyl-CoA/propionyl-CoA/long-chain acyl-CoA carboxylase, biotin carboxylase, biotin carboxyl carrier protein: D8682_20720.
* 2-Methylbut-2-enoyl-CoA => (2S,3S)-3-Hydroxy-2-methylbutanoyl-CoA. (2S,3S)-3-Hydroxy-2-methylbutanoyl-CoA <=> 2-Methylbut-2-enoyl-CoA + H2O (R04204, EC 4.2.1.17). Catalysed by enoyl-CoA hydratase: D8682_03080; 3-hydroxyacyl-CoA dehydrogenase / enoyl-CoA hydratase / 3-hydroxybutyryl-CoA epimerase: fadJ (D8682_22330); 3-hydroxyacyl-CoA dehydrogenase / enoyl-CoA hydratase / 3-hydroxybutyryl-CoA epimerase / enoyl-CoA isomerase: fadB (D8682_14435).
* (2S,3S)-3-Hydroxy-2-methylbutanoyl-CoA <=> 2-Methylacetoacetyl-CoA. (2S,3S)-3-Hydroxy-2-methylbutanoyl-CoA + NAD+ <=> 2-Methylacetoacetyl-CoA + NADH + H+ (R04203, EC 1.1.1.35). Catalysed by 3-hydroxyacyl-CoA dehydrogenase / enoyl-CoA hydratase / 3-hydroxybutyryl-CoA epimerase: fadJ; 3-hydroxyacyl-CoA dehydrogenase / enoyl-CoA hydratase / 3-hydroxybutyryl-CoA epimerase / enoyl-CoA isomerase: fadB.
* 2-Methylacetoacetyl-CoA => Propanoyl-CoA + Acetyl-CoA. Propanoyl-CoA + Acetyl-CoA <=> CoA + 2-Methylacetoacetyl-CoA (R00927, EC 2.3.1.16). Catalysed by acetyl-CoA acyltransferase: fadA (D8682_14440), fadI (D8682_22325).
* Acetyl-CoA <=> Acetoacetyl-CoA. 2 Acetyl-CoA <=> CoA + Acetoacetyl-CoA (R00238, EC 2.3.1.16, 2.3.1.9). Catalysed by acetyl-CoA C-acetyltransferase: D8682_19910; acetyl-CoA acyltransferase: fadA, fadI.
* 2-Methylprop-2-enoyl-CoA => (S)-3-Hydroxyisobutyryl-CoA. 2-Methylprop-2-enoyl-CoA + H2O <=> (S)-3-Hydroxyisobutyryl-CoA (R04224, EC 4.2.1.17). Catalysed by enoyl-CoA hydratase: D8682_03080; 3-hydroxyacyl-CoA dehydrogenase / enoyl-CoA hydratase / 3-hydroxybutyryl-CoA epimerase: fadJ; 3-hydroxyacyl-CoA dehydrogenase / enoyl-CoA hydratase / 3-hydroxybutyryl-CoA epimerase / enoyl-CoA isomerase: fadB.
* 3-Methylcrotonyl-CoA <=> 3-Hydroxyisovaleryl-CoA. 3-Hydroxyisovaleryl-CoA <=> 3-Methylcrotonyl-CoA + H2O (R04137, EC 4.2.1.17). Catalysed by enoyl-CoA hydratase: D8682_03080; 3-hydroxyacyl-CoA dehydrogenase / enoyl-CoA hydratase / 3-hydroxybutyryl-CoA epimerase: fadJ; 3-hydroxyacyl-CoA dehydrogenase / enoyl-CoA hydratase / 3-hydroxybutyryl-CoA epimerase / enoyl-CoA isomerase: fadB.
* L-Valine <=> 3-Methyl-2-oxobutanoic acid. L-Valine + 2-Oxoglutarate <=> 3-Methyl-2-oxobutanoic acid + L-Glutamate (R01214, EC 2.6.1.42). Catalysed by branched-chain amino acid aminotransferase: D8682_14785.
* 2-Methyl-3-oxopropanoate => Propanoyl-CoA. 2-Methyl-3-oxopropanoate + CoA + NAD+ <=> Propanoyl-CoA + CO2 + NADH + H+ (R00922, EC 1.2.1.27). Catalysed by malonate-semialdehyde dehydrogenase (acetylating) / methylmalonate-semialdehyde dehydrogenase: D8682_09185.
* L-Isoleucine <=> (S)-3-Methyl-2-oxopentanoic acid. L-Isoleucine + 2-Oxoglutarate <=> (S)-3-Methyl-2-oxopentanoic acid + L-Glutamate (R02199, EC 2.6.1.42). Catalysed by branched-chain amino acid aminotransferase: D8682_14785.
* L-3-Aminoisobutanoate <=> (S)-Methylmalonate semialdehyde. L-3-Aminoisobutanoate + 2-Oxoglutarate <=> (S)-Methylmalonate semialdehyde + L-Glutamate (R04188, EC 2.6.1.22). Catalysed by 4-aminobutyrate aminotransferase / (S)-3-amino-2-methylpropionate transaminase / 5-aminovalerate transaminase: gabT (D8682_24160).
